GDP-L-fucose biosynthesis via de novo pathway in Cyclopterus lumpus

Class: Nucleotide-sugar biosynthesis. Proteins placed by automatic annotation (unreviewed entries).

Sub-pathway: GDP-L-fucose from GDP-alpha-D-mannose
Step 1 of 2: GDP-mannose 4,6-dehydratase (EC 4.2.1.47). Genes: gmds (A0A8C3A4T5)
  GDP-alpha-D-mannose = GDP-4-dehydro-alpha-D-rhamnose + H2O [RHEA:23820]

Not placed at a step:
Other members. Genes: LOC117735222 (A0A8C2XJP6), ENSCLMG00005016950.1 (A0A8C3A192)
